Purine nucleoside salvage in Paludibaculum fermentans

Class: Purine metabolism. Proteins placed by automatic annotation (unreviewed entries).

Other members. Genes: IRI77_05925 (A0A7S7NY64)
